L-aspartate biosynthesis

Organism: Dokdonia sp. MED134
Source: GCF_000152925Cyc (gene list; steps from MetaCyc) (computationally predicted pathway/genome database)

Identifier: ASPARTATESYN-PWY
Synonyms: L-aspartate biosynthesis and degradation
Pathway class: L-aspartate Biosynthesis
Part of: superpathway of L-aspartate and L-asparagine biosynthesis; aspartate superpathway; superpathway of L-isoleucine biosynthesis I; superpathway of L-methionine biosynthesis (by sulfhydrylation); superpathway of L-methionine biosynthesis (transsulfuration); Methanobacterium thermoautotrophicum biosynthetic metabolism; superpathway of L-threonine biosynthesis
Linked pathways: L-aspartate -> L-homoserine biosynthesis -> NAD de novo biosynthesis I -> Amino Acid Biosynthesis -> phosphopantothenate biosynthesis I; oxaloacetate -> TCA cycle I (prokaryotic)
Expected taxonomic range: Archaea; Eukaryota; Bacteria

Summary (from the reference record of this pathway):
L-aspartate is synthesized from and degraded to oxaloacetate, an intermediate of the TCA cycle I (prokaryotic), by a reversible transamination reaction with L-glutamate (for the degradation of aspartate, see L-aspartate degradation I). This pathway is common in both prokaryotes and eukaryotes, and provides a link between amino acid and carbohydrate metabolism.

oxaloacetate, which is consumed in this pathway, is replenished from the TCA cycle I (prokaryotic) and from the pyruvate carboxylase reaction in both bacteria and eukaryotes, and from phosphoenolpyruvate carboxylase in some bacteria [Gottschalk86].

In Escherichia coli K-12 the aspartate aminotransferase, PLP-dependent, encoded by the aspC gene, is the principal transaminase that catalyzes this reaction, although tyrosine aminotransferase, which is encoded by tyrB, also catalyzes it. Null mutations in aspC do not confer aspartate auxotrophy, while null mutations in both aspC and tyrB do.

In addition to being a constituent of proteins, L-aspartate is also a precursor for the biosynthesis of many other compounds including L-lysine, L-threonine, L-methionine and NAD+ (see aspartate superpathway).

Approximately 27 % of Escherichia coli K-12 nitrogen flows through L-aspartate.

Steps:
1. oxaloacetate + L-glutamate <=> L-aspartate + 2-oxoglutarate (EC 2.6.1.1; ASPAMINOTRANS-RXN)

Genes (1): MED134_RS05820
